A KEGG organism pathway
Organism: Okeanomitos corallinicola (Prokaryotes > Bacteria > Cyanobacteriota > Okeanomitos)
Genes are placed on KEGG's reference pathway by orthology. The organism may not use every step.
Only part of this genome's gene assignments is listed here.

[Reaction sequence 1]
1. D-Glucose 1-phosphate => dTDP-glucose. dTTP + D-Glucose 1-phosphate <=> Diphosphate + dTDP-glucose (R02328, EC 2.7.7.24). Catalysed by glucose-1-phosphate thymidylyltransferase: rfbA (WJM97_00955).
2. dTDP-glucose => dTDP-4-oxo-6-deoxy-D-glucose. dTDP-glucose <=> dTDP-4-oxo-6-deoxy-D-glucose + H2O (R06513, EC 4.2.1.46). Catalysed by dTDP-glucose 4,6-dehydratase: rfbB (WJM97_00950).
3. dTDP-4-oxo-6-deoxy-D-glucose <=> dTDP-4-dehydro-beta-L-rhamnose (R06514, EC 5.1.3.13). Catalysed by dTDP-4-dehydrorhamnose 3,5-epimerase: rfbC (WJM97_00960), rfbC (WJM97_06640).
4. dTDP-4-dehydro-beta-L-rhamnose => dTDP-L-rhamnose. dTDP-L-rhamnose + NADP+ <=> dTDP-4-dehydro-beta-L-rhamnose + NADPH + H+ (R02777, EC 1.1.1.133). Catalysed by dTDP-4-dehydrorhamnose reductase: rfbD (WJM97_00965).

The pathway described above: Streptomycin biosynthesis - Okeanomitos corallinicola
KEGG pathway ocf00521
Class: Metabolism > Biosynthesis of other secondary metabolites

[Modules complete in this genome]
- dTDP-L-Rha biosynthesis, Glc-1P => dTDP-L-Rha (M00793)
